# CD40 ligand (Cd40lg, UniProt Q9R254)

Organism: Rattus norvegicus

## Function
Cytokine that binds to CD40/TNFRSF5. Costimulates T-cell proliferation and cytokine production. Its cross-linking on T-cells generates a costimulatory signal which enhances the production of IL4 and IL10 in conjunction with the TCR/CD3 ligation and CD28 costimulation. Induces the activation of NF-kappa-B and kinases MAPK8 and PAK2 in T-cells. Mediates B-cell proliferation in the absence of co-stimulus as well as IgE production in the presence of IL4. Involved in immunoglobulin class switching.

## Regulation
CD40 ligand activates (+) [Tumor necrosis factor receptor superfamily member 5:TNF receptor-associated factor 3:TNF receptor-associated factor 6]